Organism: Aureobasidium melanogenum CBS 110374. Proteins placed by automatic annotation (unreviewed entries).

Sub-pathway: prephenate from chorismate
Step 1 of 1: chorismate mutase (EC 5.4.99.5). Genes: M437DRAFT_73641 (A0A074VW91)
  chorismate = prephenate [RHEA:13897]

Pathway: prephenate biosynthesis (metabolic intermediate biosynthesis) in Aureobasidium melanogenum CBS 110374.
